Biotin metabolism - Mixta theicola
KEGG pathway mthi00780
Organism: Mixta theicola (Prokaryotes > Bacteria > Enterobacteria > Mixta)
Derived from the reference map by orthology, which does not show that the pathway is active here.
Class: Metabolism > Metabolism of cofactors and vitamins

[Pimeloyl-ACP biosynthesis, BioC-BioH pathway, malonyl-ACP => pimeloyl-ACP (module M00572, complete in this genome)]
1. Malonyl-[acyl-carrier protein] => Malonyl-[acp] methyl ester. S-Adenosyl-L-methionine + Malonyl-[acyl-carrier protein] <=> S-Adenosyl-L-homocysteine + Malonyl-[acp] methyl ester (R09543, EC 2.1.1.197). Catalysed by malonyl-CoA O-methyltransferase: bioC (C7M52_02129).
2. Malonyl-[acp] methyl ester => 3-Ketoglutaryl-[acp] methyl ester. Malonyl-[acp] methyl ester + Malonyl-[acyl-carrier protein] <=> 3-Ketoglutaryl-[acp] methyl ester + CO2 + Acyl-carrier protein (R10115, EC 2.3.1.179, 2.3.1.41). Catalysed by 3-oxoacyl-[acyl-carrier-protein] synthase I: fabB (C7M52_00702); 3-oxoacyl-[acyl-carrier-protein] synthase II: fabF_1 (C7M52_01084), fabF_2 (C7M52_01863).
3. 3-Ketoglutaryl-[acp] methyl ester => 3-Hydroxyglutaryl-[acp] methyl ester. 3-Ketoglutaryl-[acp] methyl ester + NADPH + H+ <=> 3-Hydroxyglutaryl-[acp] methyl ester + NADP+ (R10116, EC 1.1.1.100). Catalysed by 3-oxoacyl-[acyl-carrier protein] reductase: fabG_5 (C7M52_01086), fabG_6 (C7M52_01865).
4. 3-Hydroxyglutaryl-[acp] methyl ester => Enoylglutaryl-[acp] methyl ester. 3-Hydroxyglutaryl-[acp] methyl ester <=> Enoylglutaryl-[acp] methyl ester + H2O (R10117, EC 4.2.1.59). Catalysed by 3-hydroxyacyl-[acyl-carrier-protein] dehydratase: fabZ (C7M52_02578).
5. Enoylglutaryl-[acp] methyl ester => Glutaryl-[acp] methyl ester. Enoylglutaryl-[acp] methyl ester + NADPH + H+ <=> Glutaryl-[acp] methyl ester + NADP+ (R10118, EC 1.3.1.10). Catalysed by enoyl-[acyl-carrier protein] reductase I: fabI (C7M52_01357).
6. Glutaryl-[acp] methyl ester => 3-Ketopimeloyl-[acp] methyl ester. Glutaryl-[acp] methyl ester + Malonyl-[acyl-carrier protein] <=> 3-Ketopimeloyl-[acp] methyl ester + CO2 + Acyl-carrier protein (R10119, EC 2.3.1.179, 2.3.1.41). Catalysed by 3-oxoacyl-[acyl-carrier-protein] synthase I: fabB; 3-oxoacyl-[acyl-carrier-protein] synthase II: fabF_1, fabF_2.
7. 3-Ketopimeloyl-[acp] methyl ester => 3-Hydroxypimeloyl-[acp] methyl ester. 3-Ketopimeloyl-[acp] methyl ester + NADPH + H+ <=> 3-Hydroxypimeloyl-[acp] methyl ester + NADP+ (R10120, EC 1.1.1.100). Catalysed by 3-oxoacyl-[acyl-carrier protein] reductase: fabG_5, fabG_6.
8. 3-Hydroxypimeloyl-[acp] methyl ester => Enoylpimeloyl-[acp] methyl ester. 3-Hydroxypimeloyl-[acp] methyl ester <=> Enoylpimeloyl-[acp] methyl ester + H2O (R10121, EC 4.2.1.59). Catalysed by 3-hydroxyacyl-[acyl-carrier-protein] dehydratase: fabZ.
9. Enoylpimeloyl-[acp] methyl ester => Pimeloyl-[acyl-carrier protein] methyl ester. Enoylpimeloyl-[acp] methyl ester + NADPH + H+ <=> Pimeloyl-[acyl-carrier protein] methyl ester + NADP+ (R10122, EC 1.3.1.10). Catalysed by enoyl-[acyl-carrier protein] reductase I: fabI.
10. Pimeloyl-[acyl-carrier protein] methyl ester => Pimeloyl-[acyl-carrier protein]. Pimeloyl-[acyl-carrier protein] methyl ester + H2O <=> Pimeloyl-[acyl-carrier protein] + Methanol (R09725, EC 3.1.1.85). Catalysed by pimeloyl-[acyl-carrier protein] methyl ester esterase: bioH (C7M52_03191).

[Biotin biosynthesis, pimeloyl-ACP/CoA => biotin (module M00123, complete in this genome)]
1. Pimeloyl-[acyl-carrier protein] => 8-Amino-7-oxononanoate. Pimeloyl-[acyl-carrier protein] + L-Alanine <=> 8-Amino-7-oxononanoate + Acyl-carrier protein + CO2 (R10124, EC 2.3.1.47). Catalysed by 8-amino-7-oxononanoate synthase: bioF (C7M52_02130).
2. New starting compound: Pimeloyl-CoA => 8-Amino-7-oxononanoate. Pimeloyl-CoA + L-Alanine <=> 8-Amino-7-oxononanoate + CoA + CO2 (R03210, EC 2.3.1.47). Catalysed by 8-amino-7-oxononanoate synthase: bioF.
3. 8-Amino-7-oxononanoate => 7,8-Diaminononanoate. S-Adenosyl-L-methionine + 8-Amino-7-oxononanoate <=> S-Adenosyl-4-methylthio-2-oxobutanoate + 7,8-Diaminononanoate (R03231, EC 2.6.1.62). Catalysed by adenosylmethionine---8-amino-7-oxononanoate aminotransferase: bioA (C7M52_02132).
4. 7,8-Diaminononanoate => Dethiobiotin. ATP + 7,8-Diaminononanoate + CO2 <=> ADP + Orthophosphate + Dethiobiotin (R03182, EC 6.3.3.3). Catalysed by dethiobiotin synthetase: bioD1_1 (C7M52_01522), bioD1_2 (C7M52_02128).
5. Dethiobiotin => Biotin. Dethiobiotin + Sulfur donor + 2 S-Adenosyl-L-methionine + 2 e- + 2 H+ <=> Biotin + 2 L-Methionine + 2 5'-Deoxyadenosine (R01078, EC 2.8.1.6). Catalysed by biotin synthase: bioB (C7M52_02131).

[Further reactions]
- 8-Amino-7-(carboxyamino)nonanoate => Dethiobiotin. 8-Amino-7-(carboxyamino)nonanoate + ATP <=> Dethiobiotin + ADP + Orthophosphate (R12934, EC 6.3.3.3). Catalysed by dethiobiotin synthetase: bioD1_1, bioD1_2.
- Biotin => Biotinyl-5'-AMP. ATP + Biotin <=> Diphosphate + Biotinyl-5'-AMP (R01074, EC 6.3.4.15). Catalysed by BirA family transcriptional regulator, biotin operon repressor / biotin---[acetyl-CoA-carboxylase] ligase: birA (C7M52_03850).
- Biotinyl-5'-AMP => Holo-[carboxylase]. Biotinyl-5'-AMP + Apo-[carboxylase] <=> AMP + Holo-[carboxylase] (R05145, EC 6.3.4.15). Catalysed by BirA family transcriptional regulator, biotin operon repressor / biotin---[acetyl-CoA-carboxylase] ligase: birA.
- Biotin sulfoxide => Biotin. Biotin sulfoxide + NADPH + H+ <=> Biotin + NADP+ + H2O (R10127, EC 1.-.-.-). Catalysed by biotin/methionine sulfoxide reductase: dorA (C7M52_00259).

[Modules complete in this genome]
- Biotin biosynthesis, pimeloyl-ACP/CoA => biotin (M00123)
- Pimeloyl-ACP biosynthesis, BioC-BioH pathway, malonyl-ACP => pimeloyl-ACP (M00572)
